Organism: Pseudazoarcus pumilus SY39, genome GCF_002872475.1 (Betaproteobacteria); 2 of 3 orthologous groups of one pathway present.

- LipA, Lipoate synthase (COG0320; EC 2.8.1.8): C0099_RS15200 (WP_102248209.1, 315 aa)
  [[Fe-S] cluster scaffold protein carrying a second [4Fe-4S](2+) cluster] + N(6)-octanoyl-L-lysyl-[protein] + 2 oxidized [2Fe-2S]-[ferredoxin] + 2 S-adenosyl-L-methionine + 4 H(+) = [[Fe-S] cluster scaffold protein] + N(6)-[(R)-dihydrolipoyl]-L-lysyl-[protein] + 4 Fe(3+) + 2 hydrogen sulfide + 2 5'-deoxyadenosine + 2 L-methionine + 2 reduced [2Fe-2S]-[ferredoxin]
- LipB, Lipoate-protein ligase B (COG0321; EC 2.3.1.181): C0099_RS15205 (WP_173768966.1, 212 aa)
  octanoyl-[ACP] + L-lysyl-[protein] = N(6)-octanoyl-L-lysyl-[protein] + holo-[ACP] + H(+)
Not found in this genome: LplA (COG0095)

Pathway or system: Lipoate biosynthesis.
